A KEGG organism pathway
Organism: Serratia quinivorans (Prokaryotes > Bacteria > Enterobacteria > Serratia)
Projected from a reference pathway through KEGG orthologs, so not all of it need apply to this organism.
Only part of this genome's gene assignments is listed here.

## Reaction sequence 1
Step 1: Chorismate <=> Isochorismate (R01717, EC 5.4.4.2). Catalysed by isochorismate synthase: E4343_23595; menaquinone-specific isochorismate synthase: menF (E4343_24345).
Step 2: Isochorismate => 2-Succinyl-5-enolpyruvyl-6-hydroxy-3-cyclohexene-1-carboxylate. Isochorismate + 2-Oxoglutarate <=> 2-Succinyl-5-enolpyruvyl-6-hydroxy-3-cyclohexene-1-carboxylate + CO2 (R08165, EC 2.2.1.9). Catalysed by 2-succinyl-5-enolpyruvyl-6-hydroxy-3-cyclohexene-1-carboxylate synthase: menD (E4343_24350).
Step 3: 2-Succinyl-5-enolpyruvyl-6-hydroxy-3-cyclohexene-1-carboxylate => (1R,6R)-6-Hydroxy-2-succinylcyclohexa-2,4-diene-1-carboxylate. 2-Succinyl-5-enolpyruvyl-6-hydroxy-3-cyclohexene-1-carboxylate <=> (1R,6R)-6-Hydroxy-2-succinylcyclohexa-2,4-diene-1-carboxylate + Pyruvate (R08166, EC 4.2.99.20). Catalysed by 2-succinyl-6-hydroxy-2,4-cyclohexadiene-1-carboxylate synthase: menH (E4343_24355).
Step 4: (1R,6R)-6-Hydroxy-2-succinylcyclohexa-2,4-diene-1-carboxylate => 2-Succinylbenzoate. 2-Succinylbenzoate + H2O <=> (1R,6R)-6-Hydroxy-2-succinylcyclohexa-2,4-diene-1-carboxylate (R04031, EC 4.2.1.113). Catalysed by o-succinylbenzoate synthase: menC (E4343_24365).
Step 5: 2-Succinylbenzoate => 2-Succinylbenzoyl-CoA. ATP + 2-Succinylbenzoate + CoA <=> AMP + Diphosphate + 2-Succinylbenzoyl-CoA (R04030, EC 6.2.1.26). Catalysed by o-succinylbenzoate---CoA ligase: menE (E4343_24370).
Step 6: 2-Succinylbenzoyl-CoA <=> 1,4-Dihydroxy-2-naphthoyl-CoA. 2-Succinylbenzoyl-CoA <=> 1,4-Dihydroxy-2-naphthoyl-CoA + H2O (R07263, EC 4.1.3.36). Catalysed by naphthoate synthase: menB (E4343_24360).
Step 7: 1,4-Dihydroxy-2-naphthoyl-CoA => 1,4-Dihydroxy-2-naphthoate. 1,4-Dihydroxy-2-naphthoyl-CoA + H2O <=> 1,4-Dihydroxy-2-naphthoate + CoA (R07262, EC 3.1.2.28). Catalysed by 1,4-dihydroxy-2-naphthoyl-CoA hydrolase: menI (E4343_05315).
Step 8: 1,4-Dihydroxy-2-naphthoate + all-trans-Polyprenyl diphosphate => Demethylmenaquinol. all-trans-Polyprenyl diphosphate + 1,4-Dihydroxy-2-naphthoate <=> Demethylmenaquinol + Diphosphate + CO2 (R10757, EC 2.5.1.74). Catalysed by 1,4-dihydroxy-2-naphthoate polyprenyltransferase: E4343_16835.
Step 9: Demethylmenaquinol => Menaquinol. Demethylmenaquinol + S-Adenosyl-L-methionine <=> Menaquinol + S-Adenosyl-L-homocysteine (R09736, EC 2.1.1.163). Catalysed by demethylmenaquinone methyltransferase / 2-methoxy-6-polyprenyl-1,4-benzoquinol methylase: ubiE (E4343_15020).

## Reaction sequence 2
Step 1: Chorismate <=> 4-Hydroxybenzoate. 4-Hydroxybenzoate + Pyruvate <=> Chorismate (R01302, EC 4.1.3.40). Catalysed by chorismate lyase: ubiC (E4343_18465).
Step 2: 4-Hydroxybenzoate + all-trans-Polyprenyl diphosphate => 4-Hydroxy-3-polyprenylbenzoate. all-trans-Polyprenyl diphosphate + 4-Hydroxybenzoate <=> 4-Hydroxy-3-polyprenylbenzoate + Diphosphate (R05000, EC 2.5.1.39). Catalysed by 4-hydroxybenzoate polyprenyltransferase: E4343_18470.
Step 3: 4-Hydroxy-3-polyprenylbenzoate => 2-Polyprenylphenol. 2-Polyprenylphenol + CO2 <=> 4-Hydroxy-3-polyprenylbenzoate (R04985, EC 4.1.1.98). Catalysed by 4-hydroxy-3-polyprenylbenzoate decarboxylase: ubiD (E4343_14970); flavin prenyltransferase: E4343_24130.
Step 4: 2-Polyprenylphenol => 2-Polyprenyl-6-hydroxyphenol. 2-Polyprenylphenol + NADPH + H+ + Oxygen <=> 2-Polyprenyl-6-hydroxyphenol + NADP+ + H2O (R08768, EC 1.14.13.240). Catalysed by 2-polyprenylphenol 6-hydroxylase: ubiI (E4343_20810).
Step 5: 2-Polyprenyl-6-hydroxyphenol => 2-Polyprenyl-6-methoxyphenol. 2-Polyprenyl-6-hydroxyphenol + S-Adenosyl-L-methionine <=> 2-Polyprenyl-6-methoxyphenol + S-Adenosyl-L-homocysteine (R08769, EC 2.1.1.222). Catalysed by 2-polyprenyl-6-hydroxyphenyl methylase / 3-demethylubiquinone-9 3-methyltransferase: E4343_24415.
Step 6: 2-Polyprenyl-6-methoxyphenol => 2-Methoxy-6-all-trans-polyprenyl-1,4-benzoquinol. 2-Polyprenyl-6-methoxyphenol + Oxygen <=> 2-Methoxy-6-all-trans-polyprenyl-1,4-benzoquinol + H2O (R12658, EC 1.14.13.-). Catalysed by 2-octaprenyl-6-methoxyphenol hydroxylase: ubiH (E4343_20805).
Step 7: 2-Methoxy-6-all-trans-polyprenyl-1,4-benzoquinol => 5-Methoxy-2-methyl-3-(all-trans-polyprenyl)benzene-1,4-diol. S-Adenosyl-L-methionine + 2-Methoxy-6-all-trans-polyprenyl-1,4-benzoquinol <=> S-Adenosyl-L-homocysteine + 5-Methoxy-2-methyl-3-(all-trans-polyprenyl)benzene-1,4-diol (R09737, EC 2.1.1.201). Catalysed by demethylmenaquinone methyltransferase / 2-methoxy-6-polyprenyl-1,4-benzoquinol methylase: ubiE.
Step 8: 5-Methoxy-2-methyl-3-(all-trans-polyprenyl)benzene-1,4-diol => 3-Demethylubiquinol. 5-Methoxy-2-methyl-3-(all-trans-polyprenyl)benzene-1,4-diol + Reduced acceptor + Oxygen <=> 3-Demethylubiquinol + Acceptor + H2O (R12067, EC 1.14.99.60). Catalysed by 3-demethoxyubiquinol 3-hydroxylase: ubiF (E4343_10190).
Step 9: 3-Demethylubiquinol => Ubiquinol. S-Adenosyl-L-methionine + 3-Demethylubiquinol <=> S-Adenosyl-L-homocysteine + Ubiquinol (R12657, EC 2.1.1.64). Catalysed by 2-polyprenyl-6-hydroxyphenyl methylase / 3-demethylubiquinone-9 3-methyltransferase: E4343_24415.

## Reaction sequence 3
Step 1: Chorismate <=> 4-Hydroxybenzoate. Reaction R01302 (ubiC), as in step 1 of reaction sequence 2.
Step 2: 4-Hydroxybenzoate + all-trans-Polyprenyl diphosphate => 4-Hydroxy-3-polyprenylbenzoate. Reaction R05000 (E4343_18470), as in step 2 of reaction sequence 2.
Step 3: 4-Hydroxy-3-polyprenylbenzoate => 2-Polyprenylphenol. Reaction R04985 (ubiD, E4343_24130), as in step 3 of reaction sequence 2.
Step 4: 2-Polyprenylphenol => 2-Polyprenyl-6-hydroxyphenol. 2-Polyprenylphenol + Prephenate + Acceptor <=> 2-Polyprenyl-6-hydroxyphenol + Phenylpyruvate + CO2 + Reduced acceptor (R13439, EC 1.97.1.15). Catalysed by 2-(all-trans-polyprenyl)phenol 6-hydroxylase (prephenate) UbiU: E4343_14120; 2-(all-trans-polyprenyl)phenol 6-hydroxylase (prephenate) UbiV: E4343_14125.
Step 5: 2-Polyprenyl-6-hydroxyphenol => 2-Polyprenyl-6-methoxyphenol. Reaction R08769 (E4343_24415), as in step 5 of reaction sequence 2.
Step 6: 2-Polyprenyl-6-methoxyphenol => 2-Methoxy-6-all-trans-polyprenyl-1,4-benzoquinol. 2-Polyprenyl-6-methoxyphenol + Prephenate + Acceptor <=> 2-Methoxy-6-all-trans-polyprenyl-1,4-benzoquinol + Phenylpyruvate + CO2 + Reduced acceptor (R13440, EC 1.97.1.15). Catalysed by 2-(all-trans-polyprenyl)phenol 6-hydroxylase (prephenate) UbiU: E4343_14120; 2-(all-trans-polyprenyl)phenol 6-hydroxylase (prephenate) UbiV: E4343_14125.
Step 7: 2-Methoxy-6-all-trans-polyprenyl-1,4-benzoquinol => 5-Methoxy-2-methyl-3-(all-trans-polyprenyl)benzene-1,4-diol. Reaction R09737 (ubiE), as in step 7 of reaction sequence 2.
Step 8: 5-Methoxy-2-methyl-3-(all-trans-polyprenyl)benzene-1,4-diol => 3-Demethylubiquinol. 5-Methoxy-2-methyl-3-(all-trans-polyprenyl)benzene-1,4-diol + Prephenate + Acceptor <=> 3-Demethylubiquinol + Phenylpyruvate + CO2 + Reduced acceptor (R13441, EC 1.97.1.15). Catalysed by 2-(all-trans-polyprenyl)phenol 6-hydroxylase (prephenate) UbiU: E4343_14120; 2-(all-trans-polyprenyl)phenol 6-hydroxylase (prephenate) UbiV: E4343_14125.
Step 9: 3-Demethylubiquinol => Ubiquinol. Reaction R12657 (E4343_24415), as in step 9 of reaction sequence 2.

## Further reactions
* Phylloquinone => Phylloquinol. Phylloquinone + NADH + H+ <=> Phylloquinol + NAD+ (R03816, EC 1.6.5.2). Catalysed by NAD(P)H dehydrogenase (quinone): wrbA (E4343_07120), E4343_10400.
* Links 2-Polyprenyl-3-methyl-6-methoxy-1,4-benzoquinone and 2-Polyprenyl-3-methyl-5-hydroxy-6-methoxy-1,4-benzoquinone. 2-Polyprenyl-3-methyl-6-methoxy-1,4-benzoquinone + Reduced acceptor + Oxygen <=> 2-Polyprenyl-3-methyl-5-hydroxy-6-methoxy-1,4-benzoquinone + Acceptor + H2O (R08775, EC 1.14.13.-). Catalysed by 3-demethoxyubiquinol 3-hydroxylase: ubiF.
* Menaquinone => Menaquinol. Menaquinone + H+ + NADH <=> Menaquinol + NAD+ (R02964, EC 1.6.5.2). Catalysed by NAD(P)H dehydrogenase (quinone): wrbA, E4343_10400.
* 2-Polyprenyl-6-methoxyphenol + Oxygen <=> 2-Polyprenyl-6-methoxy-1,4-benzoquinone + H2O (R08773, EC 1.14.13.-). Catalysed by 2-octaprenyl-6-methoxyphenol hydroxylase: ubiH.
* 2-Polyprenyl-6-methoxy-1,4-benzoquinone + S-Adenosyl-L-methionine <=> 2-Polyprenyl-3-methyl-6-methoxy-1,4-benzoquinone + S-Adenosyl-L-homocysteine (R08774). Catalysed by demethylmenaquinone methyltransferase / 2-methoxy-6-polyprenyl-1,4-benzoquinol methylase: ubiE.

This pathway is Ubiquinone and other terpenoid-quinone biosynthesis - Serratia quinivorans.
KEGG pathway squ00130
Class: Metabolism > Metabolism of cofactors and vitamins

## Modules complete in this genome
* Menaquinone biosynthesis, chorismate (+ polyprenyl-PP) => menaquinol (M00116)
* Ubiquinone biosynthesis, prokaryotes, chorismate (+ polyprenyl-PP) => ubiquinol (M00117)
